tRNA modification in Geobacillus kaustophilus HTA426

Genome GCF_000009785.1 (Bacilli); 36 of 67 orthologous groups present.

- DusA, tRNA-dihydrouridine synthase (COG0042; EC 1.3.1.91): GK_RS00665 (WP_011229588.1, 333 aa)
- MiaA, tRNA A37 N6-isopentenylltransferase MiaA (COG0324; EC 2.5.1.75): GK_RS07010 (WP_011230811.1, 315 aa)
- MiaB, tRNA A37 methylthiotransferase MiaB (COG0621; EC 2.8.4.3): GK_RS06965 (WP_011230802.1, 531 aa), GK_RS12870 (WP_011231979.1, 449 aa)
- TsaB, tRNA A37 threonylcarbamoyladenosine modification protein TsaB (COG1214): GK_RS01665 (WP_011229746.1, 246 aa)
- TsaC, tRNA A37 threonylcarbamoyladenosine synthetase subunit TsaC/SUA5/YrdC (COG0009; EC 2.7.7.87): GK_RS17235 (WP_013146615.1, 355 aa)
- TsaD, tRNA A37 threonylcarbamoyltransferase TsaD (COG0533; EC 2.3.1.234): GK_RS01675 (WP_011229748.1, 337 aa)
- TsaE, tRNA A37 threonylcarbamoyladenosine biosynthesis protein TsaE (COG0802): GK_RS01660 (WP_011229745.1, 152 aa)
- TcdA, tRNA A37 threonylcarbamoyladenosine dehydratase (COG1179): GK_RS13210 (WP_011232048.1, 254 aa)
- TrmB, tRNA G46 N7-methylase TrmB (COG0220; EC 2.1.1.33): GK_RS14445 (WP_011232297.1, 217 aa)
- TrmD, tRNA G37 N-methylase TrmD (COG0336; EC 2.1.1.228): GK_RS06450 (WP_011230701.1, 244 aa)
- MnmA, tRNA U34 2-thiouridine synthase MnmA/TrmU, contains the PP-loop ATPase domain (COG0482; EC 2.8.1.13): GK_RS05535 (WP_011230509.1, 370 aa), GK_RS13170 (WP_011232040.1, 371 aa)
- MnmE, tRNA U34 5-carboxymethylaminomethyl modifying GTPase MnmE/TrmE (COG0486): GK_RS17830 (WP_011232957.1, 462 aa)
- MnmG, tRNA U34 5-carboxymethylaminomethyl modifying enzyme MnmG/GidA (COG0445): GK_RS17825 (WP_011232956.1, 629 aa)
- PcnB, tRNA nucleotidyltransferase/poly(A) polymerase (COG0617; EC 2.7.7.72): GK_RS11270 (WP_011231666.1, 404 aa)
- QueA, S-adenosylmethionine:tRNA-ribosyltransferase-isomerase (queuine synthetase) (COG0809; EC 2.4.99.17): GK_RS13295 (WP_011232065.1, 342 aa)
- QueC, 7-cyano-7-deazaguanine synthase (queuosine biosynthesis) (COG0603; EC 6.3.4.20): GK_RS05375 (WP_025039182.1, 221 aa)
- QueD, 6-pyruvoyl-tetrahydropterin synthase (COG0720; EC 4.1.2.50): GK_RS05380 (WP_011230477.1, 145 aa), GK_RS07780 (WP_041467847.1, 273 aa)
- QueE, 7-carboxy-7-deazaguanine synthase NrdG/QueE (COG0602; EC:4.3.99.3): GK_RS05385 (WP_011230478.1, 244 aa)
- QueFC, NADPH-dependent 7-cyano-7-deazaguanine reductase QueF, C-terminal domain (COG0780; EC 1.7.1.13): GK_RS05390 (WP_011230479.1, 165 aa)
- QueG, Epoxyqueuosine reductase QueG (queuosine biosynthesis) (COG1600; EC 1.17.99.6): GK_RS02960 (WP_011229986.1, 380 aa)
- SpoU, tRNA G18 (ribose-2'-O)-methylase SpoU (COG0566; EC 2.1.1.34): GK_RS00795 (WP_011229602.1, 245 aa), GK_RS13890 (WP_011232183.1, 251 aa), GK_RS17660 (WP_011232924.1, 247 aa)
- TadA, tRNA(Arg) A34 adenosine deaminase TadA (COG0590; EC 3.5.4.33): GK_RS00340 (WP_011229532.1, 165 aa)
- RluF, tRNA(Tyr)-35 pseudouridylate synthase RluF (COG1187): GK_RS11780 (WP_011231765.1, 243 aa), GK_RS14490 (WP_011232306.1, 248 aa)
- Tgt, Queuine/archaeosine tRNA-ribosyltransferase (COG0343; EC 2.4.2.29): GK_RS13290 (WP_011232064.1, 380 aa)
- TilS, tRNA(Ile)-lysidine synthase TilS/MesJ or tRNA-C32 2-thiocytidine synthase TtcA (COG0037; EC 6.3.4.19;EC 2.8.1.-): GK_RS00600 (WP_011229575.1, 464 aa)
- TmcAL, tRNA(Met) C34-N4-acetylcytidine synthase TmcAL (COG1323; EC 6.3.4.-): GK_RS05975 (WP_011230603.1, 406 aa)
- Trm4, tRNA-C34 or C48 C5-methylase Trm4/Trm9 (COG0144; EC:2.1.1.229;EC 2.1.1.-): GK_RS06310 (WP_011230673.1, 444 aa), GK_RS09260 (WP_011231259.1, 454 aa)
- TrmA, tRNA/tmRNA/rRNA uracil-C5-methylase, TrmA/RlmC/RlmD family (COG2265; EC 2.1.1.35;EC 2.1.1.189;EC 2.1.1.190): GK_RS02165 (WP_011229847.1, 457 aa), GK_RS02245 (WP_011229861.1, 462 aa), GK_RS02580 (WP_031212499.1, 467 aa)
- CmoM, tRNA-U34 5-carboxymethoxyuridine methylase CmoM (COG2227; EC:2.1.1.-): GK_RS12965 (WP_011231998.1, 247 aa)
- TapT, tRNA-U47 aminocarboxypropyltransferase TapT (COG1187; EC:2.5.1.25): GK_RS11780 (WP_011231765.1, 243 aa), GK_RS14490 (WP_011232306.1, 248 aa)
- TrmK, tRNA-A22 N1-methylase (COG2384; EC 2.1.1.217): GK_RS12770 (WP_011231959.1, 234 aa)
- TrmL, tRNA(Leu) C34 or U34 (ribose-2'-O)-methylase TrmL, contains SPOUT domain (COG0219; EC 2.1.1.207): GK_RS02970 (WP_011229988.1, 157 aa)
- TrmN6, tRNA1(Val) A37 N6-methylase TrmN6 (COG4123; EC 2.1.1.223): GK_RS00425 (WP_012820433.1, 249 aa)
- TrmR, tRNA 5-hydroxyU34 O-methylase TrmR/YrrM (COG4122; EC 2.1.1.-): GK_RS13115 (WP_011232029.1, 217 aa)
- Trm14, tRNA-G6 N2-methylase Trm14 (COG0116; EC 2.1.1.256): GK_RS08145 (WP_011231039.1, 380 aa)
- TruA, tRNA-U38,U39,U40 pseudouridine synthase TruA (COG0101; EC 5.4.99.12): GK_RS01045 (WP_011229650.1, 258 aa)
Not found in this genome: MiaE (COG4445), Bud32 (COG3642), Pcc1 (COG2892), Trm11 (COG1041), MnmC (COG4121), CCA1 (COG1746), Cgi121 (COG1617), Gcd14 (COG2519), Pus10 (COG1258), SEN2 (COG1676), SelU (COG2603), Tan1 (COG1818), Thg1 (COG4021), TiaS (COG1571), TmcA (COG1444), Trl1 (COG5324), Trm5 (COG2520), Trm7 (COG0293), TrmFO (COG1206), TrmJ (COG0565), Dcm (COG0270), CmoB (COG0500), TrmO (COG1720), TrmY (COG1901), Trm1 (COG1867), Trm10 (COG2419), TruB (COG0130), TruD (COG0585), Tyw1 (COG0731), Tyw3 (COG1590),  (COG2117)
